Fatty acid synthesis in Rodentibacter pneumotropicus DSM 21403
Subsystem of AGORA2 Rodentibacter pneumotropicus DSM 21403, a genome-scale metabolic model of Rodentibacter pneumotropicus DSM 21403, version 2.01. It holds 102 reactions and 6 genes.

- 2-methylpropionyl-ACP,isobutyryl-ACP + proton + Malonyl-[acyl-carrier protein] → 4-methyl-3-oxo-pentanoyl-ACP + acyl carrier protein + Carbon dioxide in the cytosol. 2-methylpropionyl-ACPmalonyl-[acyl-carrier-protein] C-acyltransferase (decarboxylating) (EC 2.3.1.41), encoded by A3GE_RS0101005 and unknown gene.
- 4-methyl-3-oxo-pentanoyl-ACP + proton + Nicotinamide adenine dinucleotide phosphate - reduced ⇌ 4-methyl-3-hydroxy-pentanoyl-ACP + Nicotinamide adenine dinucleotide phosphate in the cytosol. 4-methyl-3-oxo-pentanoyl-ACPNADP+ oxidoreductase (EC 1.1.1.100), encoded by A3GE_RS0100995.
- acyl carrier protein + ATP + laurate → AMP + Dodecanoyl-ACP (n-C12:0ACP) + Diphosphate in the cytosol. acyl-[acyl-carrier-protein] synthetase  (n-C12:0) (EC 6.2.1.20), no gene assigned.
- Dodecanoyl-ACP (n-C12:0ACP) + proton + Malonyl-[acyl-carrier protein] → 3-Oxotetradecanoyl-[acyl-carrier protein] + acyl carrier protein + Carbon dioxide in the cytosol. 3-oxoacyl-[acyl-carrier-protein] synthase (n-C14:0) (EC 2.3.1.41), encoded by (A3GE_RS0101005 and unknown gene) or A3GE_RS0107605.
- 3-Oxotetradecanoyl-[acyl-carrier protein] + proton + Nicotinamide adenine dinucleotide phosphate - reduced ⇌ (R)-3-Hydroxytetradecanoyl-[acyl-carrier protein] + Nicotinamide adenine dinucleotide phosphate in the cytosol. 3-oxoacyl-[acyl-carrier-protein] reductase (n-C14:0) (EC 1.1.1.100), encoded by A3GE_RS0100995.
- 3-methylbutanoyl-ACP,isovaleryl-ACP + proton + Malonyl-[acyl-carrier protein] → 5-methyl-3-oxo-hexanoyl-ACP + acyl carrier protein + Carbon dioxide in the cytosol. 3-methylbutanoyl-ACPmalonyl-[acyl-carrier-protein] C-acyltransferase (decarboxylating) (EC 2.3.1.41), encoded by A3GE_RS0101005 and unknown gene.
- 5-methyl-3-oxo-hexanoyl-ACP + proton + Nicotinamide adenine dinucleotide phosphate - reduced ⇌ 5-methyl-3-hydroxy-hexanoyl-ACP + Nicotinamide adenine dinucleotide phosphate in the cytosol. 5-methyl-3-oxo-hexanoyl-ACPNADP+ oxidoreductase (EC 1.1.1.100), encoded by A3GE_RS0100995.
- 5-methyl-3-hydroxy-hexanoyl-ACP → 5-methyl-trans-hex-2-enoyl-ACP + Water in the cytosol. 5-methyl-3-hydroxy-hexanoyl-ACP hydro-lyase (EC 4.2.1.59), no gene assigned.
- 5-methyl-trans-hex-2-enoyl-ACP + proton + Nicotinamide adenine dinucleotide - reduced → 5-methyl-hexanoyl-ACP + Nicotinamide adenine dinucleotide in the cytosol. 5-methyl-trans-hex-2-enoyl-ACPNAD+ oxidoreductase (A-specific) (EC 1.3.1.9), encoded by A3GE_RS0107105.
- 5-methyl-hexanoyl-ACP + proton + Malonyl-[acyl-carrier protein] → 7-methyl-3-oxo-octanoyl-ACP + acyl carrier protein + Carbon dioxide in the cytosol. 5-methyl-hexanoyl-ACPmalonyl-[acyl-carrier-protein] C-acyltransferase (decarboxylating) (EC 2.3.1.41), encoded by unknown gene and A3GE_RS0101005.
- 7-methyl-3-oxo-octanoyl-ACP + proton + Nicotinamide adenine dinucleotide phosphate - reduced ⇌ 7-methyl-3-hydroxy-octanoyl-ACP + Nicotinamide adenine dinucleotide phosphate in the cytosol. 7-methyl-3-oxo-octanoyl-ACPNADP+ oxidoreductase (EC 1.1.1.100), encoded by A3GE_RS0100995.
- 7-methyl-3-hydroxy-octanoyl-ACP → 7-methyl-trans-oct-2-enoyl-ACP + Water in the cytosol. 7-methyl-3-hydroxy-octanoyl-ACP hydro-lyase (EC 4.2.1.59), no gene assigned.
- 7-methyl-trans-oct-2-enoyl-ACP + proton + Nicotinamide adenine dinucleotide - reduced → 7-methyl-octanoyl-ACP + Nicotinamide adenine dinucleotide in the cytosol. 7-methyl-trans-oct-2-enoyl-ACPNAD+ oxidoreductase (A-specific) (EC 1.3.1.9), encoded by A3GE_RS0107105.
- 7-methyl-octanoyl-ACP + proton + Malonyl-[acyl-carrier protein] → 9-methyl-3-oxo-decanoyl-ACP + acyl carrier protein + Carbon dioxide in the cytosol. 7-methyl-octanoyl-ACPmalonyl-[acyl-carrier-protein] C-acyltransferase (decarboxylating) (EC 2.3.1.41), encoded by unknown gene and A3GE_RS0101005.
- 9-methyl-3-oxo-decanoyl-ACP + proton + Nicotinamide adenine dinucleotide phosphate - reduced ⇌ 9-methyl-3-hydroxy-decanoyl-ACP + Nicotinamide adenine dinucleotide phosphate in the cytosol. 9-methyl-3-oxo-decanoyl-ACPNADP+ oxidoreductase (EC 1.1.1.100), encoded by A3GE_RS0100995.
- 9-methyl-3-hydroxy-decanoyl-ACP → 9-methyl-trans-dec-2-enoyl-ACP + Water in the cytosol. 9-methyl-3-hydroxy-decanoyl-ACP hydro-lyase (EC 4.2.1.59), no gene assigned.
- 9-methyl-trans-dec-2-enoyl-ACP + proton + Nicotinamide adenine dinucleotide - reduced → 9-methyl-decanoyl-ACP + Nicotinamide adenine dinucleotide in the cytosol. 9-methyl-trans-dec-2-enoyl-ACPNAD+ oxidoreductase (A-specific) (EC 1.3.1.9), encoded by A3GE_RS0107105.
- 9-methyl-decanoyl-ACP + proton + Malonyl-[acyl-carrier protein] → 11-methyl-3-oxo-dodecanoyl-ACP + acyl carrier protein + Carbon dioxide in the cytosol. 9-methyl-decanoyl-ACPmalonyl-[acyl-carrier-protein] C-acyltransferase (decarboxylating) (EC 2.3.1.41), encoded by unknown gene and A3GE_RS0101005.
- 11-methyl-3-oxo-dodecanoyl-ACP + proton + Nicotinamide adenine dinucleotide phosphate - reduced ⇌ 11-methyl-3-hydroxy-dodecanoyl-ACP + Nicotinamide adenine dinucleotide phosphate in the cytosol. 11-methyl-3-oxo-dodecanoyl-ACPNADP+ oxidoreductase (EC 1.1.1.100), encoded by A3GE_RS0100995.
- 11-methyl-3-hydroxy-dodecanoyl-ACP → 11-methyl-trans-dodec-2-enoyl-ACP + Water in the cytosol. 11-methyl-3-hydroxy-dodecanoyl-ACP hydro-lyase (EC 4.2.1.59), no gene assigned.
- 11-methyl-trans-dodec-2-enoyl-ACP + proton + Nicotinamide adenine dinucleotide - reduced → 11-methyl-dodecanoyl-ACP + Nicotinamide adenine dinucleotide in the cytosol. 11-methyl-trans-dodec-2-enoyl-ACPNAD+ oxidoreductase (A-specific) (EC 1.3.1.9), encoded by A3GE_RS0107105.
- 11-methyl-dodecanoyl-ACP + proton + Malonyl-[acyl-carrier protein] → 13-methyl-3-oxo-tetra-decanoyl-ACP + acyl carrier protein + Carbon dioxide in the cytosol. 11-methyl-dodecanoyl-ACPmalonyl-[acyl-carrier-protein] C-acyltransferase (decarboxylating) (EC 2.3.1.41), encoded by unknown gene and A3GE_RS0101005.
- 13-methyl-3-oxo-tetra-decanoyl-ACP + proton + Nicotinamide adenine dinucleotide phosphate - reduced ⇌ 13-methyl-3-hydroxy-tetra-decanoyl-ACP + Nicotinamide adenine dinucleotide phosphate in the cytosol. 13-methyl-3-oxo-tetra-decanoyl-ACPNADP+ oxidoreductase (EC 1.1.1.100), encoded by A3GE_RS0100995.
- 13-methyl-3-hydroxy-tetra-decanoyl-ACP → 13-methyl-trans-tetra-dec-2-enoyl-ACP + Water in the cytosol. 13-methyl-3-hydroxy-tetra-decanoyl-ACP hydro-lyase (EC 4.2.1.59), no gene assigned.
- 13-methyl-trans-tetra-dec-2-enoyl-ACP + proton + Nicotinamide adenine dinucleotide - reduced → 13-methyl-tetra-decanoyl-ACP + Nicotinamide adenine dinucleotide in the cytosol. 13-methyl-trans-tetra-dec-2-enoyl-ACPNAD+ oxidoreductase (A-specific) (EC 1.3.1.9), encoded by A3GE_RS0107105.
- 13-methyl-tetra-decanoyl-ACP + proton + Malonyl-[acyl-carrier protein] → 15-methyl-3-oxo-hexa-decanoyl-ACP + acyl carrier protein + Carbon dioxide in the cytosol. 13-methyl-tetra-decanoyl-ACPmalonyl-[acyl-carrier-protein] C-acyltransferase (decarboxylating) (EC 2.3.1.41), encoded by unknown gene and A3GE_RS0101005.
- 15-methyl-3-oxo-hexa-decanoyl-ACP + proton + Nicotinamide adenine dinucleotide phosphate - reduced ⇌ 15-methyl-3-hydroxy-hexa-decanoyl-ACP + Nicotinamide adenine dinucleotide phosphate in the cytosol. 15-methyl-3-oxo-hexa-decanoyl-ACPNADP+ oxidoreductase (EC 1.1.1.100), encoded by A3GE_RS0100995.
- 15-methyl-3-hydroxy-hexa-decanoyl-ACP → 15-methyl-trans-hexa-dec-2-enoyl-ACP + Water in the cytosol. 15-methyl-3-hydroxy-hexa-decanoyl-ACP hydro-lyase (EC 4.2.1.59), no gene assigned.
- 15-methyl-trans-hexa-dec-2-enoyl-ACP + proton + Nicotinamide adenine dinucleotide - reduced → 15-methyl-hexa-decanoyl-ACP + Nicotinamide adenine dinucleotide in the cytosol. 15-methyl-trans-hexa-dec-2-enoyl-ACPNAD+ oxidoreductase (A-specific) (EC 1.3.1.9), encoded by A3GE_RS0107105.
- 2-methylbutanoyl-ACP,2-methylbutyryl-ACP + proton + Malonyl-[acyl-carrier protein] → 4-methyl-3-oxo-hexanoyl-ACP + acyl carrier protein + Carbon dioxide in the cytosol. 4-methyl-3-oxo-hexanoyl-ACPmalonyl-[acyl-carrier-protein] C-acyltransferase (decarboxylating) (EC 2.3.1.41), encoded by unknown gene and A3GE_RS0101005.
- 4-methyl-3-oxo-hexanoyl-ACP + proton + Nicotinamide adenine dinucleotide phosphate - reduced ⇌ 4-methyl-3-hydroxy-hexanoyl-ACP + Nicotinamide adenine dinucleotide phosphate in the cytosol. 4-methyl-3-oxo-hexanoyl-ACPNADP+ oxidoreductase (EC 1.1.1.100), encoded by A3GE_RS0100995.
- 4-methyl-3-hydroxy-hexanoyl-ACP → 4-methyl-trans-hex-2-enoyl-ACP + Water in the cytosol. 4-methyl-3-hydroxy-hexanoyl-ACP hydro-lyase (EC 4.2.1.59), no gene assigned.
- 4-methyl-trans-hex-2-enoyl-ACP + proton + Nicotinamide adenine dinucleotide - reduced → 4-methyl-hexanoyl-ACP + Nicotinamide adenine dinucleotide in the cytosol. 4-methyl-trans-hex-2-enoyl-ACPNAD+ oxidoreductase (A-specific) (EC 1.3.1.9), encoded by A3GE_RS0107105.
- 4-methyl-hexanoyl-ACP + proton + Malonyl-[acyl-carrier protein] → 6-methyl-3-oxo-octanoyl-ACP + acyl carrier protein + Carbon dioxide in the cytosol. 4-methyl-hexanoyl-ACPmalonyl-[acyl-carrier-protein] C-acyltransferase (decarboxylating) (EC 2.3.1.41), encoded by unknown gene and A3GE_RS0101005.
- 6-methyl-3-oxo-octanoyl-ACP + proton + Nicotinamide adenine dinucleotide phosphate - reduced ⇌ 6-methyl-3-hydroxy-octanoyl-ACP + Nicotinamide adenine dinucleotide phosphate in the cytosol. 6-methyl-3-oxo-octanoyl-ACPNADP+ oxidoreductase (EC 1.1.1.100), encoded by A3GE_RS0100995.
- 6-methyl-3-hydroxy-octanoyl-ACP → 6-methyl-trans-oct-2-enoyl-ACP + Water in the cytosol. 6-methyl-3-hydroxy-octanoyl-ACP hydro-lyase (EC 4.2.1.59), no gene assigned.
- 6-methyl-trans-oct-2-enoyl-ACP + proton + Nicotinamide adenine dinucleotide - reduced → 6-methyl-octanoyl-ACP + Nicotinamide adenine dinucleotide in the cytosol. 6-methyl-trans-oct-2-enoyl-ACPNAD+ oxidoreductase (A-specific) (EC 1.3.1.9), encoded by A3GE_RS0107105.
- 6-methyl-octanoyl-ACP + proton + Malonyl-[acyl-carrier protein] → 8-methyl-3-oxo-decanoyl-ACP + acyl carrier protein + Carbon dioxide in the cytosol. 6-methyl-octanoyl-ACPmalonyl-[acyl-carrier-protein] C-acyltransferase (decarboxylating) (EC 2.3.1.41), encoded by A3GE_RS0101005 and unknown gene.
- 8-methyl-3-oxo-decanoyl-ACP + proton + Nicotinamide adenine dinucleotide phosphate - reduced ⇌ 8-methyl-3-hydroxy-decanoyl-ACP + Nicotinamide adenine dinucleotide phosphate in the cytosol. 8-methyl-3-oxo-decanoyl-ACPNADP+ oxidoreductase (EC 1.1.1.100), encoded by A3GE_RS0100995.
- 8-methyl-3-hydroxy-decanoyl-ACP → 8-methyl-trans-dec-2-enoyl-ACP + Water in the cytosol. 8-methyl-3-hydroxy-decanoyl-ACP hydro-lyase (EC 4.2.1.59), no gene assigned.
- 8-methyl-trans-dec-2-enoyl-ACP + proton + Nicotinamide adenine dinucleotide - reduced → 8-methyl-decanoyl-ACP + Nicotinamide adenine dinucleotide in the cytosol. 8-methyl-trans-dec-2-enoyl-ACPNAD+ oxidoreductase (A-specific) (EC 1.3.1.9), encoded by A3GE_RS0107105.
- 8-methyl-decanoyl-ACP + proton + Malonyl-[acyl-carrier protein] → 10-methyl-3-oxo-dodecanoyl-ACP + acyl carrier protein + Carbon dioxide in the cytosol. 8-methyl-decanoyl-ACPmalonyl-[acyl-carrier-protein] C-acyltransferase (decarboxylating) (EC 2.3.1.41), encoded by unknown gene and A3GE_RS0101005.
- 10-methyl-3-oxo-dodecanoyl-ACP + proton + Nicotinamide adenine dinucleotide phosphate - reduced ⇌ 10-methyl-3-hydroxy-dodecanoyl-ACP + Nicotinamide adenine dinucleotide phosphate in the cytosol. 10-methyl-3-oxo-dodecanoyl-ACPNADP+ oxidoreductase (EC 1.1.1.100), encoded by A3GE_RS0100995.
- 10-methyl-3-hydroxy-dodecanoyl-ACP → 10-methyl-trans-dodec-2-enoyl-ACP + Water in the cytosol. 10-methyl-3-hydroxy-dodecanoyl-ACP hydro-lyase (EC 4.2.1.59), no gene assigned.
- 10-methyl-trans-dodec-2-enoyl-ACP + proton + Nicotinamide adenine dinucleotide - reduced → 10-methyl-dodecanoyl-ACP + Nicotinamide adenine dinucleotide in the cytosol. 10-methyl-trans-dodec-2-enoyl-ACPNAD+ oxidoreductase (A-specific) (EC 1.3.1.9), encoded by A3GE_RS0107105.
- 10-methyl-dodecanoyl-ACP + proton + Malonyl-[acyl-carrier protein] → 12-methyl-3-oxo-tetra-decanoyl-ACP + acyl carrier protein + Carbon dioxide in the cytosol. 10-methyl-dodecanoyl-ACPmalonyl-[acyl-carrier-protein] C-acyltransferase (decarboxylating) (EC 2.3.1.41), encoded by unknown gene and A3GE_RS0101005.
- 12-methyl-3-oxo-tetra-decanoyl-ACP + proton + Nicotinamide adenine dinucleotide phosphate - reduced ⇌ 12-methyl-3-hydroxy-tetra-decanoyl-ACP + Nicotinamide adenine dinucleotide phosphate in the cytosol. 12-methyl-3-oxo-tetra-decanoyl-ACPNADP+ oxidoreductase (EC 1.1.1.100), encoded by A3GE_RS0100995.
- 12-methyl-3-hydroxy-tetra-decanoyl-ACP → 12-methyl-trans-tetra-dec-2-enoyl-ACP + Water in the cytosol. 12-methyl-3-hydroxy-tetra-decanoyl-ACP hydro-lyase (EC 4.2.1.59), no gene assigned.
- 12-methyl-trans-tetra-dec-2-enoyl-ACP + proton + Nicotinamide adenine dinucleotide - reduced → 12-methyl-tetra-decanoyl-ACP + Nicotinamide adenine dinucleotide in the cytosol. 12-methyl-trans-tetra-dec-2-enoyl-ACPNAD+ oxidoreductase (A-specific) (EC 1.3.1.9), encoded by A3GE_RS0107105.
- 12-methyl-tetra-decanoyl-ACP + proton + Malonyl-[acyl-carrier protein] → 14-methyl-3-oxo-hexa-decanoyl-ACP + acyl carrier protein + Carbon dioxide in the cytosol. 12-methyl-tetra-decanoyl-ACPmalonyl-[acyl-carrier-protein] C-acyltransferase (decarboxylating) (EC 2.3.1.41), encoded by A3GE_RS0101005 and unknown gene.
- 14-methyl-3-oxo-hexa-decanoyl-ACP + proton + Nicotinamide adenine dinucleotide phosphate - reduced ⇌ 14-methyl-3-hydroxy-hexa-decanoyl-ACP + Nicotinamide adenine dinucleotide phosphate in the cytosol. 14-methyl-3-oxo-hexa-decanoyl-ACPNADP+ oxidoreductase (EC 1.1.1.100), encoded by A3GE_RS0100995.
- 14-methyl-3-hydroxy-hexa-decanoyl-ACP → 14-methyl-trans-hexa-dec-2-enoyl-ACP + Water in the cytosol. 14-methyl-3-hydroxy-hexa-decanoyl-ACP hydro-lyase (EC 4.2.1.59), no gene assigned.
- 14-methyl-trans-hexa-dec-2-enoyl-ACP + proton + Nicotinamide adenine dinucleotide - reduced → 14-methyl-hexa-decanoyl-ACP + Nicotinamide adenine dinucleotide in the cytosol. 14-methyl-trans-hexa-dec-2-enoyl-ACPNAD+ oxidoreductase (A-specific) (EC 1.3.1.9), encoded by A3GE_RS0107105.
- proton + Nicotinamide adenine dinucleotide - reduced + trans-Dec-2-enoyl-[acyl-carrier protein] → Decanoyl-ACP (n-C10:0ACP) + Nicotinamide adenine dinucleotide in the cytosol. enoyl-[acyl-carrier-protein] reductase (NADH) (n-C10:0) (EC 1.3.1.9), encoded by A3GE_RS0107105.
- Decanoyl-ACP (n-C10:0ACP) + proton + Malonyl-[acyl-carrier protein] → 3-Oxododecanoyl-[acyl-carrier protein] + acyl carrier protein + Carbon dioxide in the cytosol. 3-oxoacyl-[acyl-carrier-protein] synthase (n-C12:0) (EC 2.3.1.41), encoded by (unknown gene and A3GE_RS0101005) or A3GE_RS0107605.
- 3-Oxododecanoyl-[acyl-carrier protein] + proton + Nicotinamide adenine dinucleotide phosphate - reduced ⇌ (R)-3-Hydroxydodecanoyl-[acyl-carrier protein] + Nicotinamide adenine dinucleotide phosphate in the cytosol. 3-oxoacyl-[acyl-carrier-protein] reductase (n-C12:0) (EC 1.1.1.100), encoded by A3GE_RS0100995.
- 10-methyl-trans-undec-2-enoyl-ACP + proton + Nicotinamide adenine dinucleotide - reduced → 10-methyl-undecanoyl-ACP + Nicotinamide adenine dinucleotide in the cytosol. 10-methyl-trans-undec-2-enoyl-ACPNAD+ oxidoreductase (A-specific) (EC 1.3.1.9), encoded by A3GE_RS0107105.
- 10-methyl-undecanoyl-ACP + proton + Malonyl-[acyl-carrier protein] → 12-methyl-3-oxo-tridecanoyl-ACP + acyl carrier protein + Carbon dioxide in the cytosol. 10-methyl-undecanoyl-ACPmalonyl-[acyl-carrier-protein] C-acyltransferase (decarboxylating) (EC 2.3.1.41), encoded by A3GE_RS0101005 and unknown gene.
- 12-methyl-3-oxo-tridecanoyl-ACP + proton + Nicotinamide adenine dinucleotide phosphate - reduced ⇌ 12-methyl-3-hydroxy-tridecanoyl-ACP + Nicotinamide adenine dinucleotide phosphate in the cytosol. 12-methyl-3-oxo-tridecanoyl-ACPNADP+ oxidoreductase (EC 1.1.1.100), encoded by A3GE_RS0100995.
- proton + Nicotinamide adenine dinucleotide - reduced + trans-Dodec-2-enoyl-[acyl-carrier protein] → Dodecanoyl-ACP (n-C12:0ACP) + Nicotinamide adenine dinucleotide in the cytosol. enoyl-[acyl-carrier-protein] reductase (NADH) (n-C12:0) (EC 1.3.1.9), encoded by A3GE_RS0107105.
- 12-methyl-trans-tridec-2-enoyl-ACP + proton + Nicotinamide adenine dinucleotide - reduced → 12-methyl-tridecanoyl-ACP + Nicotinamide adenine dinucleotide in the cytosol. 12-methyl-trans-tridec-2-enoyl-ACPNAD+ oxidoreductase (A-specific) (EC 1.3.1.9), encoded by A3GE_RS0107105.
- 12-methyl-tridecanoyl-ACP + proton + Malonyl-[acyl-carrier protein] → 14-methyl-3-oxo-pentadecanoyl-ACP + acyl carrier protein + Carbon dioxide in the cytosol. 12-methyl-tridecanoyl-ACPmalonyl-[acyl-carrier-protein] C-acyltransferase (decarboxylating) (EC 2.3.1.41), encoded by A3GE_RS0101005 and unknown gene.
- 14-methyl-3-oxo-pentadecanoyl-ACP + proton + Nicotinamide adenine dinucleotide phosphate - reduced ⇌ 14-methyl-3-hydroxy-pentadecanoyl-ACP + Nicotinamide adenine dinucleotide phosphate in the cytosol. 14-methyl-3-oxo-pentadecanoyl-ACPNADP+ oxidoreductase (EC 1.1.1.100), encoded by A3GE_RS0100995.
- proton + Nicotinamide adenine dinucleotide - reduced + trans-Tetradec-2-enoyl-[acyl-carrier protein] → Myristoyl-ACP (n-C14:0ACP) + Nicotinamide adenine dinucleotide in the cytosol. enoyl-[acyl-carrier-protein] reductase (NADH) (n-C14:0) (EC 1.3.1.9), encoded by A3GE_RS0107105.
- proton + Malonyl-[acyl-carrier protein] + Myristoyl-ACP (n-C14:0ACP) → 3-Oxohexadecanoyl-[acyl-carrier protein] + acyl carrier protein + Carbon dioxide in the cytosol. 3-oxoacyl-[acyl-carrier-protein] synthase (n-C16:0) (EC 2.3.1.41), encoded by (unknown gene and A3GE_RS0101005) or A3GE_RS0107605.
- 3-Oxohexadecanoyl-[acyl-carrier protein] + proton + Nicotinamide adenine dinucleotide phosphate - reduced ⇌ R-3-hydroxypalmitoyl-[acyl-carrier protein] + Nicotinamide adenine dinucleotide phosphate in the cytosol. 3-oxoacyl-[acyl-carrier-protein] reductase (n-C16:0) (EC 1.1.1.100), encoded by A3GE_RS0100995.
- 14-methyl-trans-pentadec-2-enoyl-ACP + proton + Nicotinamide adenine dinucleotide - reduced → 14-methyl-pentadecanoyl-ACP + Nicotinamide adenine dinucleotide in the cytosol. 14-methyl-trans-pentadec-2-enoyl-ACPNAD+ oxidoreductase (A-specific) (EC 1.3.1.9), encoded by A3GE_RS0107105.
- proton + Nicotinamide adenine dinucleotide - reduced + trans-Hexadec-2-enoyl-[acyl-carrier protein] → Nicotinamide adenine dinucleotide + Palmitoyl-ACP (n-C16:0ACP) in the cytosol. enoyl-[acyl-carrier-protein] reductase (NADH) (n-C16:0) (EC 1.3.1.9), encoded by A3GE_RS0107105.
- proton + Malonyl-[acyl-carrier protein] + Palmitoyl-ACP (n-C16:0ACP) → 3-Oxooctadecanoyl-[acyl-carrier protein] + acyl carrier protein + Carbon dioxide in the cytosol. 3-oxoacyl-[acyl-carrier-protein] synthase (n-C18:0) (EC 2.3.1.41), encoded by unknown gene and A3GE_RS0101005.
- 3-Oxooctadecanoyl-[acyl-carrier protein] + proton + Nicotinamide adenine dinucleotide phosphate - reduced ⇌ (R)-3-Hydroxyoctadecanoyl-[acyl-carrier protein] + Nicotinamide adenine dinucleotide phosphate in the cytosol. 3-oxoacyl-[acyl-carrier-protein] reductase (n-C18:0) (EC 1.1.1.100), encoded by A3GE_RS0100995.
- proton + Nicotinamide adenine dinucleotide - reduced + trans-octadec-2-enoyl-[acyl-carrier protein] → Nicotinamide adenine dinucleotide + Octadecanoyl-ACP (n-C18:0ACP) in the cytosol. enoyl-[acyl-carrier-protein] reductase (NADH) (n-C18:0) (EC 1.3.1.9), encoded by A3GE_RS0107105.
- But-2-enoyl-[acyl-carrier protein] + proton + Nicotinamide adenine dinucleotide - reduced → Butyryl-ACP (n-C4:0ACP) + Nicotinamide adenine dinucleotide in the cytosol. enoyl-[acyl-carrier-protein] reductase (NADH) (n-C4:0) (EC 1.3.1.9), encoded by A3GE_RS0107105.
- Butyryl-ACP (n-C4:0ACP) + proton + Malonyl-[acyl-carrier protein] → 3-Oxohexanoyl-[acyl-carrier protein] + acyl carrier protein + Carbon dioxide in the cytosol. 3-oxoacyl-[acyl-carrier-protein] synthase (n-C6:0) (EC 2.3.1.41), encoded by (unknown gene and A3GE_RS0101005) or A3GE_RS0107605.
- 3-Oxohexanoyl-[acyl-carrier protein] + proton + Nicotinamide adenine dinucleotide phosphate - reduced ⇌ (R)-3-Hydroxyhexanoyl-[acyl-carrier protein] + Nicotinamide adenine dinucleotide phosphate in the cytosol. 3-oxoacyl-[acyl-carrier-protein] reductase (n-C6:0) (EC 1.1.1.100), encoded by A3GE_RS0100995.
- 4-methyl-trans-pent-2-enoyl-ACP + proton + Nicotinamide adenine dinucleotide - reduced → 4-methyl-pentanoyl-ACP + Nicotinamide adenine dinucleotide in the cytosol. 4-methyl-trans-pent-2-enoyl-ACPNAD+ oxidoreductase (A-specific) (EC 1.3.1.9), encoded by A3GE_RS0107105.
- 4-methyl-pentanoyl-ACP + proton + Malonyl-[acyl-carrier protein] → 6-methyl-3-oxo-heptanoyl-ACP + acyl carrier protein + Carbon dioxide in the cytosol. 4-methyl-pentanoyl-ACPmalonyl-[acyl-carrier-protein] C-acyltransferase (decarboxylating) (EC 2.3.1.41), encoded by A3GE_RS0101005 and unknown gene.
- 6-methyl-3-oxo-heptanoyl-ACP + proton + Nicotinamide adenine dinucleotide phosphate - reduced ⇌ 6-methyl-3-hydroxy-heptanoyl-ACP + Nicotinamide adenine dinucleotide phosphate in the cytosol. 6-methyl-3-oxo-heptanoyl-ACPNADP+ oxidoreductase (EC 1.1.1.100), encoded by A3GE_RS0100995.
- proton + Nicotinamide adenine dinucleotide - reduced + trans-Hex-2-enoyl-[acyl-carrier protein] → Hexanoyl-ACP (n-C6:0ACP) + Nicotinamide adenine dinucleotide in the cytosol. enoyl-[acyl-carrier-protein] reductase (NADH) (n-C6:0) (EC 1.3.1.9), encoded by A3GE_RS0107105.
- proton + Hexanoyl-ACP (n-C6:0ACP) + Malonyl-[acyl-carrier protein] → 3-Oxooctanoyl-[acyl-carrier protein] + acyl carrier protein + Carbon dioxide in the cytosol. 3-oxoacyl-[acyl-carrier-protein] synthase (n-C8:0) (EC 2.3.1.41), encoded by (A3GE_RS0101005 and unknown gene) or A3GE_RS0107605.
- 3-Oxooctanoyl-[acyl-carrier protein] + proton + Nicotinamide adenine dinucleotide phosphate - reduced ⇌ (R)-3-Hydroxyoctanoyl-[acyl-carrier protein] + Nicotinamide adenine dinucleotide phosphate in the cytosol. 3-oxoacyl-[acyl-carrier-protein] reductase (n-C8:0) (EC 1.1.1.100), encoded by A3GE_RS0100995.
- 6-methyl-trans-hept-2-enoyl-ACP + proton + Nicotinamide adenine dinucleotide - reduced → 6-methyl-heptanoyl-ACP + Nicotinamide adenine dinucleotide in the cytosol. 6-methyl-trans-hept-2-enoyl-ACPNAD+ oxidoreductase (A-specific) (EC 1.3.1.9), encoded by A3GE_RS0107105.
- 6-methyl-heptanoyl-ACP + proton + Malonyl-[acyl-carrier protein] → 8-methyl-3-oxo-nonanoyl-ACP + acyl carrier protein + Carbon dioxide in the cytosol. 6-methyl-heptanoyl-ACPmalonyl-[acyl-carrier-protein] C-acyltransferase (decarboxylating) (EC 2.3.1.41), encoded by A3GE_RS0101005 and unknown gene.
- 8-methyl-3-oxo-nonanoyl-ACP + proton + Nicotinamide adenine dinucleotide phosphate - reduced ⇌ 8-methyl-3-hydroxy-nonanoyl-ACP + Nicotinamide adenine dinucleotide phosphate in the cytosol. 8-methyl-3-oxo-nonanoyl-ACPNADP+ oxidoreductase (EC 1.1.1.100), encoded by A3GE_RS0100995.
- proton + Nicotinamide adenine dinucleotide - reduced + trans-Oct-2-enoyl-[acyl-carrier protein] → Nicotinamide adenine dinucleotide + Octanoyl-ACP (n-C8:0ACP) in the cytosol. enoyl-[acyl-carrier-protein] reductase (NADH) (n-C8:0) (EC 1.3.1.9), encoded by A3GE_RS0107105.
- proton + Malonyl-[acyl-carrier protein] + Octanoyl-ACP (n-C8:0ACP) → 3-Oxodecanoyl-[acyl-carrier protein] + acyl carrier protein + Carbon dioxide in the cytosol. 3-oxoacyl-[acyl-carrier-protein] synthase (n-C10:0) (EC 2.3.1.41), encoded by (A3GE_RS0101005 and unknown gene) or A3GE_RS0107605.
- 3-Oxodecanoyl-[acyl-carrier protein] + proton + Nicotinamide adenine dinucleotide phosphate - reduced ⇌ (R)-3-Hydroxydecanoyl-[acyl-carrier protein] + Nicotinamide adenine dinucleotide phosphate in the cytosol. 3-oxoacyl-[acyl-carrier-protein] reductase (n-C10:0) (EC 1.1.1.100), encoded by A3GE_RS0100995.
- 8-methyl-trans-non-2-enoyl-ACP + proton + Nicotinamide adenine dinucleotide - reduced → 8-methyl-nonanoyl-ACP + Nicotinamide adenine dinucleotide in the cytosol. 8-methyl-trans-non-2-enoyl-ACPNAD+ oxidoreductase (A-specific) (EC 1.3.1.9), encoded by A3GE_RS0107105.
- 8-methyl-nonanoyl-ACP + proton + Malonyl-[acyl-carrier protein] → 10-methyl-3-oxo-undecanoyl-ACP + acyl carrier protein + Carbon dioxide in the cytosol. 8-methyl-nonanoyl-ACPmalonyl-[acyl-carrier-protein] C-acyltransferase (decarboxylating) (EC 2.3.1.41), encoded by unknown gene and A3GE_RS0101005.
- 10-methyl-3-oxo-undecanoyl-ACP + proton + Nicotinamide adenine dinucleotide phosphate - reduced ⇌ 10-methyl-3-hydroxy-undecanoyl-ACP + Nicotinamide adenine dinucleotide phosphate in the cytosol. 10-methyl-3-oxo-undecanoyl-ACPNADP+ oxidoreductase (EC 1.1.1.100), encoded by A3GE_RS0100995.
- ATP + Coenzyme A + tetradecanoate (n-C14:0) → AMP + Diphosphate + Tetradecanoyl-CoA (n-C14:0CoA) in the cytosol. Fatty-Acid- Coenzyme A Ligase (Tetradecanoate) (EC 6.2.1.3), encoded by A3GE_RS0110030 or A3GE_RS0107780.
- ATP + Coenzyme A + Hexadecanoate (n-C16:0) → AMP + Palmitoyl-CoA (n-C16:0CoA) + Diphosphate in the cytosol. C160 Fatty Acid Activation (EC 6.2.1.3), encoded by A3GE_RS0110030 or A3GE_RS0107780.
- ATP + Coenzyme A + Hexadecenoate (n-C16:1) ⇌ AMP + Hexadecenoyl-CoA (n-C16:1CoA) + Diphosphate in the cytosol. Fatty-Acid- Coenzyme A Ligase (Hexadecenoate), encoded by A3GE_RS0107780 or A3GE_RS0110030.
- ATP + Coenzyme A + octadecanoate (n-C18:0) → AMP + Diphosphate + Stearoyl-CoA (n-C18:0CoA) in the cytosol. C180 Fatty Acid Activation (EC 6.2.1.3), encoded by A3GE_RS0107780 or A3GE_RS0110030.
- ATP + Coenzyme A + octadecenoate (n-C18:1) → AMP + Octadecenoyl-CoA (n-C18:1CoA) + Diphosphate in the cytosol. C181 Fatty Acid Activation (EC 6.2.1.3), encoded by A3GE_RS0107780 or A3GE_RS0110030.
- ATP + Coenzyme A + Fatty acid (Anteiso-C15:0) ⇌ fa4coa,Anteiso-C15:0 CoA Anteisopentadecanoyl-CoA + AMP + Diphosphate in the cytosol. fatty-acid--CoA ligase (ANTEISO15) (EC 6.2.1.3), encoded by A3GE_RS0107780 or A3GE_RS0110030.
- ATP + Coenzyme A + Fatty acid (Anteiso-C17:0) ⇌ fa12coa,Anteiso-C17:0 CoA Anteisoheptadecanoyl-CoA + AMP + Diphosphate in the cytosol. fatty-acid--CoA ligase (ANTEISO17) (EC 6.2.1.3), encoded by A3GE_RS0110030 or A3GE_RS0107780.
- ATP + Coenzyme A + Fatty acid (Iso-C14:0) ⇌ AMP + fa1coa,Iso-C14:0 CoA Isotetradecanoyl-CoA + Diphosphate in the cytosol. fatty-acid--CoA ligase (ISO14) (EC 6.2.1.3), encoded by A3GE_RS0110030 or A3GE_RS0107780.
- ATP + Coenzyme A + Fatty acid (Iso-C15:0) ⇌ AMP + fa3coa,Iso-C15:0 CoA Isopentadecanoyl-CoA + Diphosphate in the cytosol. fatty-acid--CoA ligase (ISO15) (EC 6.2.1.3), encoded by A3GE_RS0110030 or A3GE_RS0107780.
- ATP + Coenzyme A + Fatty acid (iso-C16:0) ⇌ AMP + fa6coa,Iso-C16:0 CoA Isohexadecanoyl-CoA + Diphosphate in the cytosol. fatty-acid--CoA ligase (ISO16) (EC 6.2.1.3), encoded by A3GE_RS0107780 or A3GE_RS0110030.
- ATP + Coenzyme A + Fatty acid (Iso-C17:0) ⇌ AMP + fa11coa, Iso-C17:0 CoA Isoheptadecanoyl-CoA + Diphosphate in the cytosol. fatty-acid--CoA ligase (ISO17) (EC 6.2.1.3), encoded by A3GE_RS0110030 or A3GE_RS0107780.
- Acetyl-ACP + proton + Malonyl-[acyl-carrier protein] → acyl carrier protein + Acetoacetyl-ACP + Carbon dioxide in the cytosol. beta-ketoacyl-ACP synthase (EC 2.3.1.41), encoded by (unknown gene and A3GE_RS0101005) or A3GE_RS0107605.
- Acetoacetyl-ACP + proton + Nicotinamide adenine dinucleotide phosphate - reduced ⇌ (3R)-3-Hydroxyacyl-[acyl-carrier protein] + Nicotinamide adenine dinucleotide phosphate in the cytosol. 3-oxoacyl-[acyl-carrier-protein] reductase (n-C4:0) (EC 1.1.1.100), encoded by A3GE_RS0100995.